Cyanoamino acid metabolism - Paracoccus denitrificans
KEGG pathway pde00460
Organism: Paracoccus denitrificans (Prokaryotes > Bacteria > Alphaproteobacteria > Paracoccus)
The steps and any description are KEGG's general ones. This genome's genes are matched to them by orthology.
Class: Metabolism > Metabolism of other amino acids

[Reactions]
- Formamide => Ammonia. Formamide + H2O <=> Formate + Ammonia (R00524, EC 3.5.1.49). Catalysed by formamidase: Pden_3569.
- L-Asparagine => L-Aspartate. L-Asparagine + H2O <=> L-Aspartate + Ammonia (R00485, EC 3.5.1.1). Catalysed by L-asparaginase: Pden_1153, Pden_4244.
- 3-Cyano-L-alanine => gamma-Glutamyl-beta-cyanoalanine. 3-Cyano-L-alanine + L-Glutamate <=> gamma-Glutamyl-beta-cyanoalanine + H2O (R03970, EC 2.3.2.2). Catalysed by gamma-glutamyltranspeptidase / glutathione hydrolase: Pden_0660.
- 3-Aminopropiononitrile => gamma-Glutamyl-beta-aminopropiononitrile. 3-Aminopropiononitrile + L-Glutamate <=> gamma-Glutamyl-beta-aminopropiononitrile + H2O (R03971, EC 2.3.2.2). Catalysed by gamma-glutamyltranspeptidase / glutathione hydrolase: Pden_0660.
- Glycine <=> L-Serine. 5,10-Methylenetetrahydrofolate + Glycine + H2O <=> Tetrahydrofolate + L-Serine (R00945, EC 2.1.2.1). Catalysed by glycine hydroxymethyltransferase: Pden_0920.
